# Pentose phosphate pathway - Fervidobacterium pennivorans
KEGG pathway fpe00030
Organism: Fervidobacterium pennivorans (Prokaryotes > Bacteria > Thermotogota > Fervidobacterium)
The steps and any description are KEGG's general ones. This genome's genes are matched to them by orthology.
Class: Metabolism > Carbohydrate metabolism

The pentose phosphate pathway is a process of glucose turnover that produces NADPH as reducing equivalents and pentoses as essential parts of nucleotides. There are two different phases in the pathway. One is irreversible oxidative phase in which glucose-6P is converted to ribulose-5P by oxidative decarboxylation, and NADPH is generated. The other is reversible non-oxidative phase in which phosphorylated sugars are interconverted to generate xylulose-5P, ribulose-5P, and ribose-5P. Phosphoribosyl pyrophosphate (PRPP) formed from ribose-5P is an activated compound used in the biosynthesis of histidine and purine/pyrimidine nucleotides. This pathway map also shows the Entner-Doudoroff pathway where 6-P-gluconate is dehydrated and then cleaved into pyruvate and glyceraldehyde-3P.

Pentose phosphate pathway, non-oxidative phase, fructose-6P => ribose-5P (module M00007, complete in this genome)
(1) D-Fructose 6-phosphate + D-Glyceraldehyde 3-phosphate <=> D-Erythrose 4-phosphate + D-Xylulose 5-phosphate (R01067, EC 2.2.1.1). Catalysed by transketolase: Ferpe_1232, Ferpe_1960.
(2) D-Erythrose 4-phosphate + D-Fructose 6-phosphate <=> Sedoheptulose 7-phosphate + D-Glyceraldehyde 3-phosphate. Sedoheptulose 7-phosphate + D-Glyceraldehyde 3-phosphate <=> D-Erythrose 4-phosphate + D-Fructose 6-phosphate (R08575, EC 2.2.1.2). Catalysed by transaldolase: Ferpe_1889.
(3) Sedoheptulose 7-phosphate + D-Glyceraldehyde 3-phosphate <=> D-Ribose 5-phosphate + D-Xylulose 5-phosphate (R01641, EC 2.2.1.1). Catalysed by transketolase: Ferpe_1232, Ferpe_1960.
(4) D-Xylulose 5-phosphate <=> D-Ribulose 5-phosphate. D-Ribulose 5-phosphate <=> D-Xylulose 5-phosphate (R01529, EC 5.1.3.1). Catalysed by ribulose-phosphate 3-epimerase: Ferpe_1095.
(5) D-Ribulose 5-phosphate <=> D-Ribose 5-phosphate. D-Ribose 5-phosphate <=> D-Ribulose 5-phosphate (R01056, EC 5.3.1.6). Catalysed by ribose 5-phosphate isomerase B: Ferpe_1229.

Pentose phosphate pathway (Pentose phosphate cycle) (module M00004, partly present)
(1) beta-D-Glucose 6-phosphate => D-Glucono-1,5-lactone 6-phosphate. Reaction R02736 or R10907. No gene is listed for this step.
(2) D-Glucono-1,5-lactone 6-phosphate => 6-Phospho-D-gluconate. Reaction R02035. No gene is listed for this step.
(3) 6-Phospho-D-gluconate => D-Ribulose 5-phosphate. 6-Phospho-D-gluconate + NADP+ <=> D-Ribulose 5-phosphate + CO2 + NADPH + H+ (R01528, EC 1.1.1.44). Catalysed by 6-phosphogluconate dehydrogenase: Ferpe_0141. Alternatively: 6-Phospho-D-gluconate + NAD+ <=> D-Ribulose 5-phosphate + CO2 + NADH + H+ (R10221, EC 1.1.1.343). Catalysed by 6-phosphogluconate dehydrogenase: Ferpe_0141.
(4) D-Ribulose 5-phosphate <=> D-Xylulose 5-phosphate. Reaction R01529 (Ferpe_1095), as in step 4 of module M00007.
(5) From the product of step 3: D-Ribulose 5-phosphate <=> D-Ribose 5-phosphate. Reaction R01056 (Ferpe_1229), as in step 5 of module M00007.
(6) D-Ribose 5-phosphate + D-Xylulose 5-phosphate <=> Sedoheptulose 7-phosphate + D-Glyceraldehyde 3-phosphate. Reaction R01641 (Ferpe_1232, Ferpe_1960), as in step 3 of module M00007.
(7) Sedoheptulose 7-phosphate + D-Glyceraldehyde 3-phosphate <=> D-Erythrose 4-phosphate + D-Fructose 6-phosphate. Reaction R08575 (Ferpe_1889), as in step 2 of module M00007.
(8) D-Erythrose 4-phosphate + D-Xylulose 5-phosphate <=> D-Fructose 6-phosphate + D-Glyceraldehyde 3-phosphate. Reaction R01067 (Ferpe_1232, Ferpe_1960), as in step 1 of module M00007.
(9) D-Fructose 6-phosphate <=> alpha-D-Glucose 6-phosphate. alpha-D-Glucose 6-phosphate <=> D-Fructose 6-phosphate (R13199, EC 5.3.1.9). Catalysed by glucose-6-phosphate isomerase: Ferpe_1509.
(10) alpha-D-Glucose 6-phosphate <=> beta-D-Glucose 6-phosphate (R02739, EC 5.3.1.9). Catalysed by glucose-6-phosphate isomerase: Ferpe_1509.

Formaldehyde assimilation, ribulose monophosphate pathway (module M00345, partly present)
(1) D-Ribulose 5-phosphate + Formaldehyde <=> D-arabino-Hex-3-ulose 6-phosphate. Reaction R05338. No gene is listed for this step.
(2) D-arabino-Hex-3-ulose 6-phosphate <=> D-Fructose 6-phosphate. Reaction R05339. No gene is listed for this step.
(3) D-Fructose 6-phosphate => D-Fructose 1,6-bisphosphate. ATP + D-Fructose 6-phosphate <=> ADP + D-Fructose 1,6-bisphosphate (R00756, EC 2.7.1.11). Catalysed by 6-phosphofructokinase 1: Ferpe_1975; 6-phosphofructokinase 2: Ferpe_1774; ATP-dependent phosphofructokinase / diphosphate-dependent phosphofructokinase: Ferpe_1452, Ferpe_1765.
(4) D-Fructose 1,6-bisphosphate <=> D-Glyceraldehyde 3-phosphate. D-Fructose 1,6-bisphosphate <=> Glycerone phosphate + D-Glyceraldehyde 3-phosphate (R01068, EC 4.1.2.13). Catalysed by fructose-bisphosphate aldolase, class II: Ferpe_0489.

Further reactions
* 2-Dehydro-3-deoxy-6-phospho-D-gluconate <=> D-Glyceraldehyde 3-phosphate + Pyruvate (R05605, EC 4.1.2.14). Catalysed by 2-dehydro-3-deoxyphosphogluconate aldolase / (4S)-4-hydroxy-2-oxoglutarate aldolase: Ferpe_0136.
* D-Ribose 5-phosphate <=> 5-Phospho-alpha-D-ribose 1-diphosphate. ATP + D-Ribose 5-phosphate <=> AMP + 5-Phospho-alpha-D-ribose 1-diphosphate (R01049, EC 2.7.6.1). Catalysed by ribose-phosphate pyrophosphokinase: Ferpe_0880.
* D-Fructose 6-phosphate <=> D-Fructose 1,6-bisphosphate. Diphosphate + D-Fructose 6-phosphate <=> Orthophosphate + D-Fructose 1,6-bisphosphate (R00764, EC 2.7.1.90). Catalysed by ATP-dependent phosphofructokinase / diphosphate-dependent phosphofructokinase: Ferpe_1452, Ferpe_1765.
* D-Fructose 1,6-bisphosphate => D-Fructose 6-phosphate. D-Fructose 1,6-bisphosphate + H2O <=> D-Fructose 6-phosphate + Orthophosphate (R00762, EC 3.1.3.11). Catalysed by fructose-1,6-bisphosphatase II: Ferpe_1596.
* alpha-D-Glucose 6-phosphate <=> beta-D-Fructose 6-phosphate (R02740, EC 5.3.1.9). Catalysed by glucose-6-phosphate isomerase: Ferpe_1509.
* D-Gluconic acid => 6-Phospho-D-gluconate. ATP + D-Gluconic acid <=> ADP + 6-Phospho-D-gluconate (R01737, EC 2.7.1.12). Catalysed by gluconokinase: Ferpe_0134, Ferpe_0137.
* D-Glycerate => 2-Phospho-D-glycerate. D-Glycerate + ATP <=> 2-Phospho-D-glycerate + ADP (R08572, EC 2.7.1.165). Catalysed by glycerate 2-kinase: Ferpe_1487.
* D-Ribose <=> D-Ribose 5-phosphate. ATP + D-Ribose <=> ADP + D-Ribose 5-phosphate (R01051, EC 2.7.1.15). Catalysed by ribokinase: Ferpe_0152, Ferpe_1341.
* alpha-D-Ribose 1-phosphate <=> D-Ribose 5-phosphate (R01057, EC 5.4.2.2). Catalysed by phosphoglucomutase: Ferpe_1295.
* 2-Deoxy-D-ribose 5-phosphate <=> D-Glyceraldehyde 3-phosphate. 2-Deoxy-D-ribose 5-phosphate <=> D-Glyceraldehyde 3-phosphate + Acetaldehyde (R01066, EC 4.1.2.4). Catalysed by deoxyribose-phosphate aldolase: Ferpe_0063.
* Deoxyribose <=> 2-Deoxy-D-ribose 5-phosphate. 2-Deoxy-D-ribose 5-phosphate + ADP <=> Deoxyribose + ATP (R02750, EC 2.7.1.15). Catalysed by ribokinase: Ferpe_0152, Ferpe_1341.

Other genes on the map
* Ferpe_0994: ribose 5-phosphate isomerase

Modules complete in this genome
* PRPP biosynthesis, ribose-5P => PRPP (M00005)
* Pentose phosphate pathway, non-oxidative phase, fructose-6P => ribose-5P (M00007)
